Organism: Gymnopus androsaceus JB14. Proteins placed by automatic annotation (unreviewed entries).

Member: beta-ketoacyl-[acyl-carrier-protein] synthase I (EC 2.3.1.41); 3-oxoacyl-[acyl-carrier-protein] reductase (EC 1.1.1.100). Genes: BT96DRAFT_965531 (A0A6A4HR07)
  a fatty acyl-[ACP] + malonyl-[ACP] + H(+) = a 3-oxoacyl-[ACP] + holo-[ACP] + CO2 [RHEA:22836]
  a (3R)-hydroxyacyl-[ACP] + NADP(+) = a 3-oxoacyl-[ACP] + NADPH + H(+) [RHEA:17397]
Other members. Genes: BT96DRAFT_1080944 (A0A6A4GN80), BT96DRAFT_948539 (A0A6A4GPQ6), BT96DRAFT_967458 (A0A6A4H206), BT96DRAFT_924843 (A0A6A4H3F0)

Pathway: fatty acid beta-oxidation (lipid metabolism) in Gymnopus androsaceus JB14.
